Molybdopterin biosynthesis in Brevundimonas vancanneytii

Class: Cofactor biosynthesis. Proteins placed by automatic annotation (unreviewed entries).

Member: molybdopterin synthase (EC 2.8.1.12). Genes: moaE (NCTC9239_01330, A0A4P1K1K3)
  2 [molybdopterin-synthase sulfur-carrier protein]-C-terminal-Gly-aminoethanethioate + cyclic pyranopterin phosphate + H2O = molybdopterin + 2 [molybdopterin-synthase sulfur-carrier protein]-C-terminal Gly-Gly + 2 H(+) [RHEA:26333]
Member: molybdopterin molybdotransferase (EC 2.10.1.1). Genes: moeA (NCTC9239_01333, A0A4P1K4C3)
  adenylyl-molybdopterin + molybdate = Mo-molybdopterin + AMP + H(+) [RHEA:35047]
Member: cyclic pyranopterin monophosphate synthase (EC 4.6.1.17). Genes: moaC (NCTC9239_01332, A0A4P1K4E8)
  (8S)-3',8-cyclo-7,8-dihydroguanosine 5'-triphosphate = cyclic pyranopterin phosphate + diphosphate [RHEA:49580]
Other members. Genes: moaB (NCTC9239_01331, A0A4P1K3Q6)
